A KEGG organism pathway
Organism: Borreliella lanei (Prokaryotes > Bacteria > Spirochaetota > Borreliella)
Projected from a reference pathway through KEGG orthologs, so not all of it need apply to this organism.

Genes
  QIA23_01150: 30S ribosomal protein S1 [K02945]
  rpsB (QIA23_01130): 30S ribosomal protein S2 [K02967]
  rpsC (QIA23_02945): 30S ribosomal protein S3 [K02982]
  rpsD (QIA23_03610): 30S ribosomal protein S4 [K02986]
  rpsE (QIA23_03000): 30S ribosomal protein S5 [K02988]
  rpsF (QIA23_01090): 30S ribosomal protein S6 [K02990]
  rpsG (QIA23_02415): 30S ribosomal protein S7 [K02992]
  rpsH (QIA23_02985): 30S ribosomal protein S8 [K02994]
  rpsI (QIA23_02185): 30S ribosomal protein S9 [K02996]
  rpsJ (QIA23_02910): 30S ribosomal protein S10 [K02946]
  rpsK (QIA23_03030): 30S ribosomal protein S11 [K02948]
  rpsL (QIA23_02420): 30S ribosomal protein S12 [K02950]
  rpsM (QIA23_03025): 30S ribosomal protein S13 [K02952]
  QIA23_02980: type Z 30S ribosomal protein S14 [K02954]
  rpsO (QIA23_04590): 30S ribosomal protein S15 [K02956]
  rpsP (QIA23_04030): 30S ribosomal protein S16 [K02959]
  rpsQ (QIA23_02960): 30S ribosomal protein S17 [K02961]
  rpsR (QIA23_01080): 30S ribosomal protein S18 [K02963]
  rpsS (QIA23_02935): 30S ribosomal protein S19 [K02965]
  rpsT (QIA23_01680): 30S ribosomal protein S20 [K02968]
  rpsU (QIA23_01795): 30S ribosomal protein S21 [K02970]
  rplA (QIA23_02445): 50S ribosomal protein L1 [K02863]
  rplB (QIA23_02930): 50S ribosomal protein L2 [K02886]
  rplC (QIA23_02915): 50S ribosomal protein L3 [K02906]
  rplD (QIA23_02920): 50S ribosomal protein L4 [K02926]
  rplE (QIA23_02975): 50S ribosomal protein L5 [K02931]
  rplF (QIA23_02990): 50S ribosomal protein L6 [K02933]
  rplL (QIA23_02435): 50S ribosomal protein L7/L12 [K02935]
  rplI (QIA23_01075): 50S ribosomal protein L9 [K02939]
  rplJ (QIA23_02440): 50S ribosomal protein L10 [K02864]
  rplK (QIA23_02450): 50S ribosomal protein L11 [K02867]
  rplM (QIA23_02190): 50S ribosomal protein L13 [K02871]
  rplN (QIA23_02965): 50S ribosomal protein L14 [K02874]
  rplO (QIA23_03010): 50S ribosomal protein L15 [K02876]
  rplP (QIA23_02950): 50S ribosomal protein L16 [K02878]
  rplQ (QIA23_03040): 50S ribosomal protein L17 [K02879]
  rplR (QIA23_02995): 50S ribosomal protein L18 [K02881]
  rplS (QIA23_04050): 50S ribosomal protein L19 [K02884]
  rplT (QIA23_01440): 50S ribosomal protein L20 [K02887]
  rplU (QIA23_04455): 50S ribosomal protein L21 [K02888]
  rplV (QIA23_02940): 50S ribosomal protein L22 [K02890]
  rplW (QIA23_02925): 50S ribosomal protein L23 [K02892]
  rplX (QIA23_02970): 50S ribosomal protein L24 [K02895]
  QIA23_04500: 50S ribosomal protein L25/general stress protein Ctc [K02897]
  rpmA (QIA23_04465): 50S ribosomal protein L27 [K02899]
  rpmB (QIA23_02245): 50S ribosomal protein L28 [K02902]
  rpmC (QIA23_02955): 50S ribosomal protein L29 [K02904]
  rpmD (QIA23_03005): 50S ribosomal protein L30 [K02907]
  QIA23_01660: type
  rpmF (QIA23_04065): 50S ribosomal protein L32 [K02911]
  rpmG (QIA23_02470): 50S ribosomal protein L33 [K02913]
  rpmH (QIA23_02705): 50S ribosomal protein L34 [K02914]
  rpmI (QIA23_01445): 50S ribosomal protein L35 [K02916]
  rpmJ (QIA23_03020): 50S ribosomal protein L36 [K02919]
  QIA23_02635: 16S ribosomal RNA [K01977]
  QIA23_02600: 23S ribosomal RNA [K01980]
  QIA23_02610: 23S ribosomal RNA [K01980]
  rrf (QIA23_02595): 5S ribosomal RNA [K01985]
  rrf (QIA23_02605): 5S ribosomal RNA [K01985]

Name of this pathway: Ribosome - Borreliella lanei
KEGG pathway blan03010
Class: Genetic Information Processing > Translation
